Amino acids and related molecules in Xenophilus azovorans DSM 13620
Subsystem of EMBL GEMs Xenophilus azovorans DSM 13620, a genome-scale metabolic model of Xenophilus azovorans DSM 13620. It holds 7 reactions and 3 genes.
The model file names no subsystems; reactions are grouped by the subsystem or pathway that their identifiers have in BiGG, VMH, KEGG or MetaCyc, so a group may be only a fragment of its pathway.

1. Arginase, EC 3.5.3.1
   L-Arginine + H2O → Urea + L Ornithine  (cytosol)
   Genes: WP_038202122.1

2. Ornithine carbamoyltransferase, EC 2.1.3.3
   Carbamoyl phosphate + L Ornithine ⇌ L-Citrulline + H+ + Phosphate  (cytosol)

3. Dihydroxy acid dehydratase  2 3 dihydroxy 3 methylpentanoate
   (R)-2,3-Dihydroxy-3-methylpentanoate → H2O + R 2 Oxo 3 methylpentanoate  (cytosol)
   Genes: WP_038213205.1

4. Isoleucine dehydrogenase, EC 1.4.1.20, 1.4.1.9
   H2O + L-Isoleucine + NAD+ ⇌ H+ + NADH + Ammonium + R 2 Oxo 3 methylpentanoate  (cytosol)

5. Histidinol phosphate transaminase, EC 2.6.1.9
   L-Glutamate + 3-(Imidazol-4-yl)-2-oxopropyl phosphate → 2-Oxoglutarate + H+ + L-Histidinol phosphate  (cytosol)
   Genes: WP_038217697.1

6. Methylmalonate semialdehyde dehydrogenase  acylating
   CoA + NAD+ + S Methylmalonate semialdehyde → CO2 + NADH + Propanoyl-CoA  (cytosol)

7. 5 deoxyribos 5 ylhomocysteinase, EC 4.4.1.21
   H2O + S-Ribosyl-L-homocysteine → L-Homocysteine + D-Ribose  (cytosol)

Genes: WP_038202122.1, WP_038213205.1, WP_038217697.1